Organism: Loa loa. Proteins placed by automatic annotation (unreviewed entries).

Sub-pathway: D-glyceraldehyde 3-phosphate and glycerone phosphate from D-glucose
Step 1 of 4: hexokinase (EC 2.7.1.1); glucokinase (EC 2.7.1.2). Genes: A0A1I7VMC2, LOAG_11953 (A0A1I7W074), A0A1I7W0X7
  D-glucose + ATP = D-glucose 6-phosphate + ADP + H(+) [RHEA:17825]
  a D-hexose + ATP = a D-hexose 6-phosphate + ADP + H(+) [RHEA:22740]
  D-fructose + ATP = D-fructose 6-phosphate + ADP + H(+) [RHEA:16125]
Step 1 of 4: hexokinase (EC 2.7.1.1); glucokinase (EC 2.7.1.2); mannokinase (EC 2.7.1.7). Genes: LOAG_05652 (A0A1I7VD67), LOAG_00481 (A0A1I7VMZ4)
  D-glucose + ATP = D-glucose 6-phosphate + ADP + H(+) [RHEA:17825]
  a D-hexose + ATP = a D-hexose 6-phosphate + ADP + H(+) [RHEA:22740]
  D-fructose + ATP = D-fructose 6-phosphate + ADP + H(+) [RHEA:16125]
  D-mannose + ATP = D-mannose 6-phosphate + ADP + H(+) [RHEA:11028]
Step 2 of 4: glucose-6-phosphate isomerase (EC 5.3.1.9). Genes: pgi (A0A1I7VY26)
  alpha-D-glucose 6-phosphate = beta-D-fructose 6-phosphate [RHEA:11816]
Step 3 of 4: 6-phosphofructokinase (EC 2.7.1.11). Genes: LOAG_06199 (A0A1I7V7Y0), LOAG_00771 (A0A1I7V7Y8), A0A1I7VU78
  beta-D-fructose 6-phosphate + ATP = beta-D-fructose 1,6-bisphosphate + ADP + H(+) [RHEA:16109]
Step 4 of 4: fructose-bisphosphate aldolase (EC 4.1.2.13). Genes: LOAG_16465 (A0A1I7VU65), A0A1I7VUG4
  beta-D-fructose 1,6-bisphosphate = D-glyceraldehyde 3-phosphate + dihydroxyacetone phosphate [RHEA:14729]

Sub-pathway: D-glyceraldehyde 3-phosphate from glycerone phosphate
Step 1 of 1: triose-phosphate isomerase (EC 5.3.1.1). Genes: A0A1I7VC25
  D-glyceraldehyde 3-phosphate = dihydroxyacetone phosphate [RHEA:18585]

Sub-pathway: pyruvate from D-glyceraldehyde 3-phosphate
Step 1 of 5: glyceraldehyde-3-phosphate dehydrogenase (phosphorylating) (EC 1.2.1.12); glyceraldehyde-3-phosphate dehydrogenase (NAD(P)(+)) (phosphorylating) (EC 1.2.1.59). Genes: LOAG_17731 (A0A1I7W3W2), A0A1I7W3Z7
  D-glyceraldehyde 3-phosphate + phosphate + NAD(+) = (2R)-3-phospho-glyceroyl phosphate + NADH + H(+) [RHEA:10300]
Step 2 of 5: phosphoglycerate kinase (EC 2.7.2.3). Genes: LOAG_06198 (A0A1I7V808)
  (2R)-3-phosphoglycerate + ATP = (2R)-3-phospho-glyceroyl phosphate + ADP [RHEA:14801]
Step 3 of 5: phosphoglycerate mutase (2,3-diphosphoglycerate-dependent) (EC 5.4.2.11); phosphoglycerate mutase (2,3-diphosphoglycerate-independent) (EC 5.4.2.12). Genes: LOAG_08132 (A0A1I7W3Z9)
  (2R)-2-phosphoglycerate = (2R)-3-phosphoglycerate [RHEA:15901]
Step 5 of 5: pyruvate kinase (EC 2.7.1.40). Genes: LOAG_08496 (A0A1I7VGU3), LOAG_11357 (A0A1I7VJ66), A0A1I7VMJ0, A0A1I7VMK8
  pyruvate + ATP = phosphoenolpyruvate + ADP + H(+) [RHEA:18157]

Not placed at a step:
Other members. Genes: LOAG_00912 (A0A1I7VL38), A0A1I7W1U6

Pathway: glycolysis (carbohydrate degradation) in Loa loa.
